EMBL GEMs Comamonas terrae NBRC 106524: Citric Acid Cycle
Organism: Comamonas terrae NBRC 106524
12 reactions and 18 genes.
The model file names no subsystems; reactions are grouped by the subsystem or pathway that their identifiers have in BiGG, VMH, KEGG or MetaCyc, so a group may be only a fragment of its pathway.

reaction | equation | compartment | EC | gene rule | PMID
Oxoglutarate dehydrogenase (dihydrolipoamide S-succinyltransferase) | CoA + S Succinyldihydrolipoamide → Succinyl-CoA + Dihydrolipoamide | cytosol | 2.3.1.61 | odhB | -
Succinyl-CoA synthetase (ADP-forming) | ATP + CoA + Succinate ⇌ ADP + Phosphate + Succinyl-CoA | cytosol | 6.2.1.5 | sucC and sucD | -
Fumarase | Fumarate + H2O ⇌ L-Malate | cytosol | 4.2.1.2 | fumC or Cte04_RS18240 | -
Malate dehydrogenase | L-Malate + NAD+ ⇌ H+ + NADH + Oxaloacetate | cytosol | 1.1.1.37 | Cte04_RS17395 | -
Citrate synthase | Acetyl-CoA + H2O + Oxaloacetate → Citrate + CoA + H+ | cytosol | 2.3.3.3 | Cte04_RS17360 | -
Aconitase | Citrate ⇌ Isocitrate | cytosol | 4.2.1.3 | acnB or Cte04_RS17470 | -
Aconitase (half-reaction B, Isocitrate hydro-lyase) | Cis-Aconitate + H2O ⇌ Isocitrate | cytosol | 4.2.1.3 | acnB or Cte04_RS17470 | -
Isocitrate dehydrogenase (NADP) | Isocitrate + NADP+ ⇌ 2-Oxoglutarate + CO2 + NADPH | cytosol | 1.1.1.42 | icd or Cte04_RS00470 | -
2-Oxogluterate dehydrogenase | 2-Oxoglutarate + CoA + NAD+ → CO2 + NADH + Succinyl-CoA | cytosol | 2.3.1.61 | (lpdA and odhB and Cte04_RS16615) or (lpdA and odhB and Cte04_RS16615) | -
Aconitase (half-reaction A, Citrate hydro-lyase) | Citrate ⇌ Cis-Aconitate + H2O | cytosol | 4.2.1.3 | acnB or Cte04_RS17470 | -
Citrate lyase | Citrate → Acetate + Oxaloacetate | cytosol | 4.1.3.6 | Cte04_RS07835 | -
Succinate dehydrogenase | FADH2 + Fumarate → FAD + Succinate | cytosol | 1.3.5.1 | Cte04_RS17370 and sdhA and sdhD and sdhC | -